Squalene and cholesterol synthesis in Leuconostoc gelidum KCTC 3527
Subsystem of AGORA2 Leuconostoc gelidum KCTC 3527, a genome-scale metabolic model of Leuconostoc gelidum KCTC 3527, version 2.01. It holds 7 reactions and 14 genes.
Reactions are grouped by the subsystem they have in other AGORA2 strains.

1. (2E,6E)-farnesyl-diphosphate diphosphate-lyase(alpha-farnesene-forming)
   Farnesyl diphosphate <-> alpha-Farnesene + Diphosphate  (cytoplasm)
   Genes: EUI_RS0108495 or WP_010687753.1

2. Hydroxymethylglutaryl CoA reductase (ir), EC 1.1.1.88
   2 H+ + Hydroxymethylglutaryl-CoA + 2 NADH -> CoA + (R)-mevalonate + 2 NAD+  (cytoplasm)
   Genes: EUI_RS0107245

3. Mevalonate Kinase (ATP) Cytosol
   ATP + (R)-mevalonate -> (R)-5-phosphonatomevalonate(3-) + ADP + H+  (cytoplasm)
   Genes: EUI_RS0108210 or WP_010017382.1 or EUI_RS0100565 or WP_010015349.1

4. Phosphomevalonate Kinase, Cytosol
   (R)-5-phosphonatomevalonate(3-) + ATP -> (R)-5-Diphosphomevalonate + ADP  (cytoplasm)
   Genes: EUI_RS0108085 or WP_010017353.1

5. Diphosphomevalonate Decarboxylase, Cytosol
   (R)-5-Diphosphomevalonate + ATP -> ADP + CO2 + Isopentenyl diphosphate + phosphate  (cytoplasm)
   Genes: WP_010017354.1 or EUI_RS0108090

6. Isopentenyl-Diphosphate D-Isomerase, EC 5.3.3.2
   Isopentenyl diphosphate <-> Dimethylallyl diphosphate  (cytoplasm)
   Genes: EUI_RS0108080

7. Hydroxymethylglutaryl CoA synthase, EC 2.3.3.10
   CoA + H+ + Hydroxymethylglutaryl-CoA <-> Acetoacetyl-CoA + Acetyl-CoA + H2O  (cytoplasm)
   Genes: WP_010016626.1 or EUI_RS0105335